Organism: Sphagnum fallax
Source: SfallaxCyc enzyme list, placed on PMN pathways by enzyme name (computationally predicted pathway/genome database)

Steps:
1. H+ + pyruvate => acetaldehyde + CO2 (EC 4.1.1.1)
   no enzyme is linked to this step in the database
2. acetaldehyde + NADH + H+ <=> ethanol + NAD+ (EC 1.1.1.1)
   enzyme: alcohol dehydrogenase, encoded by Sphfalx13G040800, Sphfalx13G040900, Sphfalx13G126600, Sphfalx14G005700, Sphfalx14G009400, Sphfalx01G167000, Sphfalx16G044100, Sphfalx02G009600, Sphfalx02G143500, Sphfalx09G018500, Sphfalx17G055600

Genes (11): Sphfalx13G040800, Sphfalx13G040900, Sphfalx13G126600, Sphfalx14G005700, Sphfalx14G009400, Sphfalx01G167000, Sphfalx16G044100, Sphfalx02G009600, Sphfalx02G143500, Sphfalx09G018500, Sphfalx17G055600

Pathway name: pyruvate fermentation to ethanol II

Identifier: PWY-5486
Synonyms: pyruvic acid fermentation to ethanol II
Pathway class: Pyruvate Fermentation to Ethanol
Linked pathways: pyruvate -> chitin deacetylation
Evidence in the reference record: computational

Summary (from the reference record of this pathway):
Plants need to be able to survive under low oxygen conditions, for example, during flooding. In order to be able to maintain glycolysis under these conditions, they need to regenerate NAD+ through fermentation. There is evidence for the presence of the two enzymes required for the conversion of pyruvate to ethanol via an acetaldehyde intermediate in Arabidopsis [PMID 12857811]. In general, this is a common natural pathway that is also used for the generation of alcoholic beverages and breads. The enzyme pyruvate decarboxylase (PDC) catalyzes the key step of this pathway. This enzyme is common in higher plants and fungi, but is rare in prokaryotes, and completely absent in animals[PMID 9655927]. The only prokaryotes in which PDC activity has been confirmed (as of 2007) are Zymomonas mobilis, Sarcina ventriculi, Clostridium botulinum, Acetobacter species and Erwinia amylovora. While the pathway in mostly known for its occurence in yeast, it is also common in higher plants upon conditions of oxygen deprivation caused by flooding (see sucrose degradation II (sucrose synthase)). General Background This pathway describes a fermentation of pyruvate to ethanol, a common natural pathway that is also used for the generation of alcoholic beverages and breads. The enzyme ENZRXN-12106 (PDC) catalyzes the key step of this pathway. This enzyme is common in higher plants and fungi, but is rare in prokaryotes, and completely absent in animals [PMID 9655927]. The only prokaryotes in which PDC activity has been confirmed (as of 2007) are Zymomonas mobilis, Clostridium ventriculi, Clostridium botulinum, Acetobacter species and Erwinia amylovora. While the pathway in mostly known for its occurence in yeast, it is also common in higher plants upon conditions of oxygen deprivation caused by flooding (see sucrose degradation II (sucrose synthase)).
